Abyssalbus ytuae MT3330
=======================

Carbohydrate-active enzymes of this genome, by CAZy family (locus or protein name [GenBank protein]).
Taxonomy ID: 2926907
Lineage: cellular organisms; Bacteria; Pseudomonadati; FCB group; Bacteroidota/Chlorobiota group; Bacteroidota; Flavobacteriia; Flavobacteriales; Flavobacteriaceae; Abyssalbus
Glycoside Hydrolases (GH) in 119 proteins; GlycosylTransferases (GT) in 45 proteins; Polysaccharide Lyases (PL) in 3 proteins; Carbohydrate Esterases (CE) in 9 proteins; Carbohydrate-Binding Modules (CBM) in 30 proteins

GH1
  MQE35_11950 [UOB16448.1]
  MQE35_15775 [UOB17187.1]
GH2
  MQE35_00535 [UOB17800.1]
  MQE35_12195 [UOB16495.1]
  MQE35_00370 [UOB17767.1]
  MQE35_04950 [UOB18638.1]
  MQE35_05460 [UOB18738.1]
  MQE35_00435 [UOB17780.1]
  MQE35_15580 [UOB17148.1]
  MQE35_00830 [UOB17856.1]
  MQE35_08435 [UOB19312.1]
  MQE35_17800 [UOB17579.1]
  MQE35_00375 [UOB17768.1]
  MQE35_09450 [UOB15965.1]
GH3
  MQE35_15555 (BglX) [UOB17143.1]
  MQE35_02635 [UOB18204.1]
  MQE35_09760 [UOB16025.1]
  MQE35_13725 (BglX) [UOB16791.1]
  MQE35_03985 [UOB18455.1]
  MQE35_15060 [UOB17046.1]
  MQE35_05450 [UOB18736.1]
  MQE35_07310 [UOB19097.1]
GH5
  MQE35_00650 [UOB17822.1]
  MQE35_05445 [UOB18735.1]
  MQE35_14540 [UOB16944.1]
  MQE35_05845 [UOB18814.1]
  MQE35_07135 [UOB19063.1]
GH5+CBM6
  MQE35_12920 [UOB16635.1]
GH8+CBM6
  MQE35_17215 [UOB17462.1]
GH10
  MQE35_07330 [UOB19100.1]
  MQE35_18000 [UOB17619.1]
GH13
  MQE35_05730 [UOB18792.1]
  MQE35_14105 [UOB16864.1]
  MQE35_05715 [UOB18789.1]
GH15
  MQE35_00660 [UOB17824.1]
GH16
  MQE35_12865 [UOB16624.1]
  MQE35_01455 [UOB17978.1]
  MQE35_10210 [UOB16111.1]
GH16+CBM102+CBM102+CBM102+CBM6
  MQE35_13720 [UOB16790.1]
GH16+CBM6
  MQE35_03605 [UOB18380.1]
GH18+CBM5
  MQE35_03620 [UOB18383.1]
GH18+CBM5+GH18+GH18
  MQE35_13755 [UOB16797.1]
GH18+CBM6
  MQE35_03615 [UOB18382.1]
GH20
  MQE35_15690 [UOB17170.1]
  MQE35_09850 [UOB16041.1]
  MQE35_03645 [UOB18388.1]
  MQE35_03665 [UOB18392.1]
  MQE35_13795 [UOB16804.1]
GH23
  MQE35_08875 [UOB19396.1]
  MQE35_02785 [UOB18234.1]
GH26
  MQE35_05835 [UOB18812.1]
GH27
  MQE35_15935 [UOB17214.1]
GH27+CBM51
  MQE35_01370 [UOB17963.1]
GH29
  MQE35_05440 [UOB18734.1]
GH30
  MQE35_12910 [UOB16633.1]
  MQE35_00380 [UOB17769.1]
  MQE35_12915 [UOB16634.1]
GH31
  MQE35_08815 [UOB19384.1]
  MQE35_00425 [UOB17778.1]
  MQE35_03980 [UOB18454.1]
  MQE35_10225 [UOB16114.1]
  MQE35_05725 [UOB18791.1]
GH32
  MQE35_05510 [UOB18748.1]
GH37
  MQE35_06740 [UOB18987.1]
GH43
  MQE35_01380 [UOB17965.1]
  MQE35_18010 [UOB17621.1]
  MQE35_15570 [UOB17146.1]
  MQE35_12860 (fragment) [UOB16623.1]
  MQE35_12190 [UOB16494.1]
  MQE35_12185 [UOB16493.1]
  MQE35_16295 [UOB17283.1]
GH43+CBM91
  MQE35_14645 [UOB16964.1]
GH43+GH43
  MQE35_01385 [UOB17966.1]
  MQE35_01375 [UOB17964.1]
GH51
  MQE35_12180 [UOB16492.1]
  MQE35_12205 [UOB16497.1]
GH53
  MQE35_04955 [UOB18639.1]
GH63
  MQE35_04005 [UOB18459.1]
GH64+CBM6
  MQE35_03600 [UOB18379.1]
GH65
  MQE35_05735 [UOB18793.1]
GH67
  MQE35_07315 [UOB19098.1]
GH73+CBM50
  MQE35_04500 [UOB18551.1]
GH78
  MQE35_02075 [UOB18098.1]
  MQE35_02080 [UOB18099.1]
GH88
  MQE35_00540 [UOB17801.1]
  MQE35_12835 [UOB16618.1]
GH92
  MQE35_03975 [UOB18453.1]
  MQE35_14780 [UOB16991.1]
  MQE35_16285 [UOB17281.1]
  MQE35_03950 [UOB18448.1]
  MQE35_02020 [UOB18087.1]
  MQE35_16270 [UOB17278.1]
  MQE35_10230 [UOB16115.1]
  MQE35_16290 [UOB17282.1]
GH97
  MQE35_05455 [UOB18737.1]
  MQE35_05720 [UOB18790.1]
GH105
  MQE35_00400 [UOB17773.1]
  MQE35_12855 [UOB16622.1]
GH106
  MQE35_00405 [UOB17774.1]
GH108
  MQE35_04675 [UOB18585.1]
GH110
  MQE35_03940 [UOB18446.1]
GH115
  MQE35_00430 [UOB17779.1]
  MQE35_10340 [UOB16135.1]
GH125
  MQE35_16265 [UOB17277.1]
GH127
  MQE35_12200 [UOB16496.1]
GH130
  MQE35_02030 [UOB18089.1]
  MQE35_13470 [UOB19500.1]
GH144
  MQE35_15545 [UOB17141.1]
  MQE35_15550 [UOB17142.1]
GH146
  MQE35_00785 [UOB17848.1]
GH147
  MQE35_04995 [UOB18647.1]
GH154
  MQE35_12825 [UOB16616.1]
  MQE35_12870 [UOB16625.1]
GH171
  MQE35_11985 [UOB16455.1]
GHnc+CBM32+CBM6
  MQE35_03590 [UOB18377.1]
GT2
  MQE35_13305 [UOB16710.1]
  MQE35_15230 [UOB17080.1]
  MQE35_05565 [UOB18759.1]
  MQE35_11175 [UOB16298.1]
  MQE35_01665 [UOB18019.1]
  MQE35_07115 (fragment) [UOB19059.1]
  MQE35_02945 [UOB18262.1]
  MQE35_16585 [UOB17340.1]
  MQE35_16560 [UOB17335.1]
  MQE35_05590 [UOB18764.1]
  MQE35_11295 [UOB16322.1]
  MQE35_18275 [UOB17674.1]
  MQE35_15210 [UOB17076.1]
  MQE35_05595 [UOB18765.1]
  MQE35_02950 [UOB18263.1]
  MQE35_07120 [UOB19060.1]
GT4
  MQE35_09015 [UOB19423.1]
  MQE35_15115 (BshA) [UOB17057.1]
  MQE35_15220 [UOB17078.1]
  MQE35_02965 [UOB18266.1]
  MQE35_09025 [UOB19425.1]
  MQE35_15200 [UOB17074.1]
  MQE35_15225 [UOB17079.1]
GT5
  MQE35_10705 (fragment) [UOB16206.1]
  MQE35_11785 [UOB16416.1]
  MQE35_08800 [UOB19381.1]
GT9
  MQE35_02955 [UOB18264.1]
  MQE35_02135 [UOB18109.1]
GT19
  MQE35_05355 (LpxB) [UOB18718.1]
GT20
  MQE35_00665 [UOB17825.1]
GT28
  MQE35_04170 (MurG) [UOB18491.1]
GT30
  MQE35_07075 [UOB19052.1]
GT51
  MQE35_17955 [UOB17610.1]
  MQE35_09360 [UOB15947.1]
  MQE35_07845 (PbpC) [UOB19200.1]
GT119
  MQE35_05330 (RodA) [UOB18713.1]
  MQE35_04175 [UOB18492.1]
GT121
  MQE35_09060 [UOB19432.1]
  MQE35_09020 [UOB19424.1]
GTnc
  MQE35_16760 [UOB17375.1]
  MQE35_10030 [UOB16076.1]
  MQE35_07140 [UOB19064.1]
  MQE35_11385 [UOB16340.1]
  MQE35_08975 (PseG) [UOB19415.1]
  MQE35_09005 [UOB19421.1]
PL22
  MQE35_00410 [UOB17775.1]
PL31+CBM3
  MQE35_00555 [UOB17804.1]
PL42
  MQE35_12830 [UOB16617.1]
CE4
  MQE35_06900 [UOB19018.1]
CE9
  MQE35_03650 [UOB18389.1]
CE11
  MQE35_17590 [UOB17537.1]
CE12
  MQE35_00440 [UOB17781.1]
CE14
  MQE35_16155 (Bshb1) [UOB17256.1]
CE20
  MQE35_02900 [UOB18254.1]
  MQE35_00560 [UOB17805.1]
CE20+CEnc
  MQE35_17805 [UOB17580.1]
CBM4+CBM4+CBM4
  MQE35_10490 [UOB16164.1]
CBM6
  MQE35_03610 [UOB18381.1]
CBM13+GH2
  MQE35_04050 [UOB18468.1]
CBM16+CBM16
  MQE35_09885 [UOB16048.1]
CBM32
  MQE35_04010 [UOB18460.1]
  MQE35_03930 [UOB18444.1]
CBM48+GH13
  MQE35_08810 (GlgB) [UOB19383.1]
CBM50
  MQE35_07800 (LysM) [UOB19191.1]
CBM50+CBM50+CBM50+CBM50+CBM50
  MQE35_01495 [UOB17985.1]
CBM96
  MQE35_03680 [UOB18395.1]
CBM98+CBM48+GH13
  MQE35_05770 [UOB18799.1]
CBM102
  MQE35_13735 [UOB16793.1]
CBM103+GH16
  MQE35_13730 [UOB16792.1]
CBM108
  MQE35_11850 [UOB16429.1]